Novobiocin biosynthesis - Gilliamella apis
KEGG pathway gaq00401
Organism: Gilliamella apis (Prokaryotes > Bacteria > other Gammaproteobacteria > Gilliamella)
The steps and any description are KEGG's general ones. This genome's genes are matched to them by orthology.
Class: Metabolism > Biosynthesis of other secondary metabolites

Reactions
- L-Tyrosine <=> 3-(4-Hydroxyphenyl)pyruvate. L-Tyrosine + 2-Oxoglutarate <=> 3-(4-Hydroxyphenyl)pyruvate + L-Glutamate (R00734, EC 2.6.1.1, 2.6.1.57, 2.6.1.9). Catalysed by aspartate aminotransferase: RAM11_02355; histidinol-phosphate aminotransferase: RAM11_05900, hisC (RAM11_07665); aromatic-amino-acid transaminase: RAM11_02510.
- Prephenate => 3-(4-Hydroxyphenyl)pyruvate. Prephenate + NAD+ <=> 3-(4-Hydroxyphenyl)pyruvate + CO2 + NADH + H+ (R01728, EC 1.3.1.12). Catalysed by chorismate mutase / prephenate dehydrogenase: tyrA (RAM11_00690).
